L-methionine biosynthesis via de novo pathway in Acinetobacter schindleri NIPH 900

Class: Amino-acid biosynthesis. Proteins placed by automatic annotation (unreviewed entries).

Sub-pathway: L-homoserine from L-aspartate
Step 1 of 3: aspartate kinase (EC 2.7.2.4). Genes: F965_01961 (N8Y0Y6)
  L-aspartate + ATP = 4-phospho-L-aspartate + ADP [RHEA:23776]
Step 2 of 3: aspartate-semialdehyde dehydrogenase (EC 1.2.1.11). Genes: asd (F965_00869, N8WP78)
  L-aspartate 4-semialdehyde + phosphate + NADP(+) = 4-phospho-L-aspartate + NADPH + H(+) [RHEA:24284]
Step 3 of 3: homoserine dehydrogenase (EC 1.1.1.3). Genes: F965_02818 (N8XXW8)
  L-homoserine + NAD(+) = L-aspartate 4-semialdehyde + NADH + H(+) [RHEA:15757]

Sub-pathway: O-succinyl-L-homoserine from L-homoserine
Step 1 of 1: homoserine O-succinyltransferase (EC 2.3.1.46). Genes: metXS (F965_00828, N8Y346)
  L-homoserine + succinyl-CoA = O-succinyl-L-homoserine + CoA [RHEA:22008]

Sub-pathway: L-homocysteine from O-succinyl-L-homoserine
Step 1 of 1. Genes: metZ (F965_02193, N8WL69)
  O-succinyl-L-homoserine + hydrogen sulfide = L-homocysteine + succinate [RHEA:27826]

Sub-pathway: L-methionine from L-homocysteine (MetH route)
Step 1 of 1: methionine synthase (EC 2.1.1.13). Genes: F965_03134 (N8XW63)
  (6S)-5-methyl-5,6,7,8-tetrahydrofolate + L-homocysteine = (6S)-5,6,7,8-tetrahydrofolate + L-methionine [RHEA:11172]
